One subsystem of Lelliottia_amnigena_S3_bc3_testmultiplegenomes (TheMEMOLab/SalmonMicrobialGenomeAtlas_SMGA), a genome-scale metabolic model of Lelliottia amnigena: 4 reactions and 4 genes.

1. Adenine Phosphoribosyltransferase, EC 2.4.2.7, 2.4.2.8
   Adenine + 5-Phospho-alpha-D-ribose 1-diphosphate → AMP + Diphosphate  (cytosol)
   Genes: Lelliottia_amnigena_S3_bc3__testmultiplegenomes.RAST.CDS.3551

2. Guanine Phosphoribosyltransferase, EC 2.4.2.22, 2.4.2.7, 2.4.2.8
   Guanine + 5-Phospho-alpha-D-ribose 1-diphosphate → GMP + Diphosphate  (cytosol)
   Genes: Lelliottia_amnigena_S3_bc3__testmultiplegenomes.RAST.CDS.3289 or Lelliottia_amnigena_S3_bc3__testmultiplegenomes.RAST.CDS.3393

3. Hypoxanthine Phosphoribosyltransferase (Hypoxanthine), EC 2.4.2.8
   Hypoxanthine + 5-Phospho-alpha-D-ribose 1-diphosphate → IMP + Diphosphate  (cytosol)
   Genes: Lelliottia_amnigena_S3_bc3__testmultiplegenomes.RAST.CDS.3289

4. uracil phosphoribosyltransferase, EC 2.4.2.9
   5-Phospho-alpha-D-ribose 1-diphosphate + uracil → Diphosphate + UMP  (cytosol)
   Genes: Lelliottia_amnigena_S3_bc3__testmultiplegenomes.RAST.CDS.1180

Genes: Lelliottia_amnigena_S3_bc3__testmultiplegenomes.RAST.CDS.3551, Lelliottia_amnigena_S3_bc3__testmultiplegenomes.RAST.CDS.3289, Lelliottia_amnigena_S3_bc3__testmultiplegenomes.RAST.CDS.3393, Lelliottia_amnigena_S3_bc3__testmultiplegenomes.RAST.CDS.1180

Subsystem: Nucleotide salvage pathway